# Alanine, aspartate and glutamate metabolism - Sphingomonas radiodurans
KEGG pathway srad00250
Organism: Sphingomonas radiodurans (Prokaryotes > Bacteria > Alphaproteobacteria > Sphingomonas)
Genes are placed on KEGG's reference pathway by orthology. The organism may not use every step.
Class: Metabolism > Amino acid metabolism

Reactions:
  Succinate semialdehyde => Succinate. Succinate semialdehyde + NAD+ + H2O <=> Succinate + NADH + H+ (R00713, EC 1.2.1.16). Catalysed by succinate-semialdehyde dehydrogenase / glutarate-semialdehyde dehydrogenase: LLW23_16190.
  Succinate semialdehyde => Succinate. Succinate semialdehyde + NADP+ + H2O <=> Succinate + NADPH + H+ (R00714, EC 1.2.1.16, 1.2.1.79). Catalysed by succinate-semialdehyde dehydrogenase / glutarate-semialdehyde dehydrogenase: LLW23_16190.
  L-Glutamate <=> Ammonia + 2-Oxoglutarate. L-Glutamate + NAD+ + H2O <=> 2-Oxoglutarate + Ammonia + NADH + H+ (R00243, EC 1.4.1.2). Catalysed by glutamate dehydrogenase: LLW23_10455.
  L-Glutamate <=> Ammonia + 2-Oxoglutarate. L-Glutamate + NADP+ + H2O <=> 2-Oxoglutarate + Ammonia + NADPH + H+ (R00248, EC 1.4.1.13). Catalysed by glutamate synthase (NADPH) large chain: gltB (LLW23_06470); glutamate synthase (NADPH) small chain: LLW23_06450.
  L-Glutamine + 2-Oxoglutarate => L-Glutamate. 2 L-Glutamate + NADP+ <=> L-Glutamine + 2-Oxoglutarate + NADPH + H+ (R00114, EC 1.4.1.13). Catalysed by glutamate synthase (NADPH) large chain: gltB; glutamate synthase (NADPH) small chain: LLW23_06450.
  L-Glutamate => L-Glutamine. ATP + L-Glutamate + Ammonia <=> ADP + Orthophosphate + L-Glutamine (R00253, EC 6.3.1.2). Catalysed by glutamine synthetase: glnA (LLW23_04045).
  L-Glutamine => Ammonia + L-Glutamate. L-Glutamine + H2O <=> L-Glutamate + Ammonia (R00256, EC 3.5.1.2, 6.3.5.5). Catalysed by glutaminase: glsA (LLW23_09665); carbamoyl-phosphate synthase large subunit: carB (LLW23_03275); carbamoyl-phosphate synthase small subunit: carA (LLW23_03285); phosphoribosylformylglycinamidine synthase subunit PurQ / glutaminase: purQ (LLW23_01550).
  L-Glutamine => Carbamoyl phosphate. 2 ATP + L-Glutamine + HCO3- + H2O <=> 2 ADP + Orthophosphate + L-Glutamate + Carbamoyl phosphate (R00575, EC 6.3.5.5). Catalysed by carbamoyl-phosphate synthase large subunit: carB; carbamoyl-phosphate synthase small subunit: carA.
  L-Glutamine => D-Glucosamine 6-phosphate. L-Glutamine + D-Fructose 6-phosphate <=> L-Glutamate + D-Glucosamine 6-phosphate (R00768, EC 2.6.1.16). Catalysed by glutamine---fructose-6-phosphate transaminase (isomerizing): glmS (LLW23_01625).
  L-Glutamine => 5-Phosphoribosylamine. 5-Phosphoribosylamine + Diphosphate + L-Glutamate <=> L-Glutamine + 5-Phospho-alpha-D-ribose 1-diphosphate + H2O (R01072, EC 2.4.2.14). Catalysed by amidophosphoribosyltransferase: purF (LLW23_14525).
  (S)-1-Pyrroline-5-carboxylate <=> L-Glutamate. (S)-1-Pyrroline-5-carboxylate + NAD+ + 2 H2O <=> L-Glutamate + NADH + H+ (R00707, EC 1.2.1.88). Catalysed by RHH-type transcriptional regulator, proline utilization regulon repressor / proline dehydrogenase / delta 1-pyrroline-5-carboxylate dehydrogenase: putA (LLW23_04975).
  (S)-1-Pyrroline-5-carboxylate <=> L-Glutamate. (S)-1-Pyrroline-5-carboxylate + NADP+ + 2 H2O <=> L-Glutamate + NADPH + H+ (R00708, EC 1.2.1.88). Catalysed by RHH-type transcriptional regulator, proline utilization regulon repressor / proline dehydrogenase / delta 1-pyrroline-5-carboxylate dehydrogenase: putA.
  Pyruvate => L-Alanine. L-Alanine + NAD+ + H2O <=> Pyruvate + Ammonia + NADH + H+ (R00396, EC 1.4.1.1). Catalysed by alanine dehydrogenase: ald (LLW23_15235).
  L-Aspartate <=> Oxaloacetate. L-Aspartate + 2-Oxoglutarate <=> Oxaloacetate + L-Glutamate (R00355, EC 2.6.1.1). Catalysed by aspartate aminotransferase: LLW23_10135.
  L-Aspartate => Oxaloacetate. L-Aspartate + H2O + Oxygen <=> Oxaloacetate + Ammonia + Hydrogen peroxide (R00357, EC 1.4.3.16). Catalysed by L-aspartate oxidase: nadB (LLW23_06995).
  L-Asparagine => L-Aspartate. L-Asparagine + H2O <=> L-Aspartate + Ammonia (R00485, EC 3.5.1.1). Catalysed by L-asparaginase: LLW23_05975.
  L-Aspartate <=> D-Aspartate (R00491, EC 5.1.1.13). Catalysed by aspartate racemase: LLW23_08795.
  L-Aspartate <=> L-Asparagine. ATP + L-Aspartate + L-Glutamine + H2O <=> AMP + Diphosphate + L-Asparagine + L-Glutamate (R00578, EC 6.3.5.4). Catalysed by asparagine synthase (glutamine-hydrolysing): LLW23_15970.
  L-Aspartate => N6-(1,2-Dicarboxyethyl)-AMP. GTP + IMP + L-Aspartate <=> GDP + Orthophosphate + N6-(1,2-Dicarboxyethyl)-AMP (R01135, EC 6.3.4.4). Catalysed by adenylosuccinate synthase: LLW23_05315.
  N6-(1,2-Dicarboxyethyl)-AMP => Fumarate. N6-(1,2-Dicarboxyethyl)-AMP <=> Fumarate + AMP (R01083, EC 4.3.2.2). Catalysed by adenylosuccinate lyase: purB (LLW23_05105).
  L-Aspartate => N-Carbamoyl-L-aspartate. Carbamoyl phosphate + L-Aspartate <=> Orthophosphate + N-Carbamoyl-L-aspartate (R01397, EC 2.1.3.2). Catalysed by aspartate carbamoyltransferase catalytic subunit: LLW23_01810.
  L-Aspartate => N-(L-Arginino)succinate. ATP + L-Citrulline + L-Aspartate <=> AMP + Diphosphate + N-(L-Arginino)succinate (R01954, EC 6.3.4.5). Catalysed by argininosuccinate synthase: LLW23_11625.
  N-(L-Arginino)succinate => Fumarate. N-(L-Arginino)succinate <=> Fumarate + L-Arginine (R01086, EC 4.3.2.1). Catalysed by argininosuccinate lyase: argH (LLW23_12775).
